Nicotinate and nicotinamide metabolism - Eupeodes corollae
KEGG pathway ecoe00760
Organism: Eupeodes corollae (Eukaryotes > Animals > Insects > Diptera)
The steps and any description are KEGG's general ones. This genome's genes are matched to them by orthology.
Class: Metabolism > Metabolism of cofactors and vitamins

Reactions:
  Nicotinate D-ribonucleotide <=> Deamino-NAD+. ATP + Nicotinate D-ribonucleotide <=> Diphosphate + Deamino-NAD+ (R03005, EC 2.7.7.1, 2.7.7.18). Catalysed by nicotinamide mononucleotide adenylyltransferase: Nmnat (129940754).
  Deamino-NAD+ => NAD+. ATP + Deamino-NAD+ + L-Glutamine + H2O <=> AMP + Diphosphate + NAD+ + L-Glutamate (R00257, EC 6.3.5.1). Catalysed by NAD+ synthase (glutamine-hydrolysing): Nadsyn (129946803).
  Nicotinate D-ribonucleotide <=> Nicotinate. Nicotinate D-ribonucleotide + Diphosphate + ADP + Orthophosphate <=> Nicotinate + 5-Phospho-alpha-D-ribose 1-diphosphate + ATP + H2O + H+ (R01724, EC 6.3.4.21). Catalysed by nicotinate phosphoribosyltransferase: Naprt (129948999).
  Nicotinate D-ribonucleotide => Nicotinate D-ribonucleoside. Nicotinate D-ribonucleotide + H2O <=> Nicotinate D-ribonucleoside + Orthophosphate (R03346, EC 3.1.3.5). Catalysed by 5'-nucleotidase: Nt5b (129944323), 129950247; 5'-nucleotidase: 129951720.
  Nicotinate D-ribonucleoside <=> Nicotinate. Nicotinate D-ribonucleoside + Orthophosphate <=> Nicotinate + alpha-D-Ribose 1-phosphate + H+ (R02295, EC 2.4.2.1). Catalysed by purine-nucleoside phosphorylase: 129945822.
  NAD+ => Nicotinamide. NAD+ + H2O <=> Nicotinamide + ADP-ribose (R00102, EC 3.2.2.6). Catalysed by NAD(+) hydrolase SARM1: Sarm (129946829).
  Nicotinamide D-ribonucleotide <=> NAD+. ATP + Nicotinamide D-ribonucleotide <=> Diphosphate + NAD+ (R00137, EC 2.7.7.1, 2.7.7.18). Catalysed by nicotinamide mononucleotide adenylyltransferase: Nmnat.
  NAD+ => NADP+. ATP + NAD+ <=> ADP + NADP+ (R00104, EC 2.7.1.23). Catalysed by NAD+ kinase: Nadk2 (129951478), 129952606.
  NAD+ => Nicotinamide. NAD+ + Histone N6-acetyl-L-lysine + H2O <=> Nicotinamide + Histone-L-lysine + O-Acetyl-ADP-ribose + H+ (R10633, EC 2.3.1.286). Catalysed by NAD-dependent protein deacetylase sirtuin 1: Sirt1 (129949034); NAD-dependent protein deacetylase sirtuin 2: Sirt2 (129941872); NAD-dependent protein deacetylase/lipoamidase sirtuin 4: Sirt4 (129938927); NAD-dependent protein deacetylase sirtuin 6: Sirt6 (129946102); NAD-dependent protein deacetylase sirtuin 7: Sirt7 (129939922).
  NAD+ => Nicotinamide. NAD+ + Protein N6-acetyl-L-lysine + H2O <=> Nicotinamide + Protein lysine + O-Acetyl-ADP-ribose + H+ (R10634, EC 2.3.1.286). Catalysed by NAD-dependent protein deacetylase sirtuin 1: Sirt1; NAD-dependent protein deacetylase sirtuin 2: Sirt2; NAD-dependent protein deacetylase/lipoamidase sirtuin 4: Sirt4; NAD-dependent protein deacetylase sirtuin 6: Sirt6; NAD-dependent protein deacetylase sirtuin 7: Sirt7.
  Nicotinamide D-ribonucleotide => Nicotinamide-beta-riboside. Nicotinamide D-ribonucleotide + H2O <=> Nicotinamide-beta-riboside + Orthophosphate (R02323, EC 3.1.3.5). Catalysed by 5'-nucleotidase: Nt5b, 129950247; 5'-nucleotidase: 129951720.
  Nicotinamide-beta-riboside <=> Nicotinamide. Nicotinamide-beta-riboside + Orthophosphate <=> Nicotinamide + alpha-D-Ribose 1-phosphate (R02294, EC 2.4.2.1). Catalysed by purine-nucleoside phosphorylase: 129945822.
